Clusters of the STRING functional association network
Organism: Cajanus cajan

Phosphatidylinositol signaling system: KK1_045890, KK1_042981, KK1_040307, KK1_031719, KK1_027143, KK1_025764, KK1_025748, KK1_019363, KK1_019520, KK1_012862, KK1_010249, KK1_006412, KK1_008071, KK1_020083, KK1_021055
phosphatidylinositol-4-phosphate phosphatase activity, and phosphatidylinositol-3,4,5-trisphosphate 3-phosphatase activity: KK1_045890, KK1_042981, KK1_031719, KK1_027143, KK1_025764, KK1_025748, KK1_019363, KK1_019520, KK1_012862, KK1_008071
phosphatidylinositol-4-phosphate phosphatase activity, and PTEN, phosphatase domain: KK1_045890, KK1_031719, KK1_019520, KK1_012862, KK1_008071
Synthesis of PIPs at the late endosome membrane: KK1_037439, KK1_036024, KK1_034900, KK1_032001, KK1_028770, KK1_027087, KK1_000579, KK1_004065, KK1_004069, KK1_016019, KK1_021499
Synthesis of PIPs at the late endosome membrane: KK1_036024, KK1_034900, KK1_032001, KK1_028770, KK1_004069, KK1_016019
Cytosolic small ribosomal subunit: KK1_045969, KK1_040619, KK1_032880, KK1_003627, KK1_014058, KK1_022785, KK1_017034, KK1_012389, KK1_008670, KK1_008911, KK1_010082, KK1_010409, KK1_007125, KK1_007692, KK1_043055
Polyphosphoinositide phosphatase Fig4-like, and 1-phosphatidylinositol-3-phosphate 5-kinase activity: KK1_037439, KK1_027087, KK1_000579, KK1_004065, KK1_021499
Inositol phosphate metabolic process, and Myo-inositol-1-phosphate synthase: KK1_043385, KK1_042509, KK1_042510, KK1_040699, KK1_040371, KK1_038221, KK1_034871, KK1_033230, KK1_031050, KK1_028212, KK1_027965, KK1_027174, KK1_025761, KK1_025348, KK1_001387, KK1_001488, KK1_002722, KK1_004604, KK1_014661, KK1_017219, KK1_019212, KK1_012233, KK1_008463, KK1_009341, KK1_007776, KK1_007949, KK1_020012, KK1_020131
Inositol phosphate metabolic process: KK1_043385, KK1_042509, KK1_034871, KK1_033230, KK1_031050, KK1_028212, KK1_027965, KK1_027174, KK1_025761, KK1_025348, KK1_001488, KK1_002722, KK1_004604, KK1_017219, KK1_019212, KK1_012233, KK1_008463, KK1_009341, KK1_007776, KK1_007949, KK1_020012, KK1_020131
Inositol trisphosphate kinase activity, and Inositol-pentakisphosphate 2-kinase: KK1_043385, KK1_034871, KK1_028212, KK1_027174, KK1_025348, KK1_001488, KK1_002722, KK1_019212, KK1_012233, KK1_009341, KK1_007776, KK1_007949, KK1_020131
Synthesis of IPs in the nucleus, and Inositol-tetrakisphosphate 1-kinase, N-terminal: KK1_034871, KK1_028212, KK1_025348, KK1_019212, KK1_007776, KK1_007949
Inositol biosynthetic process: KK1_033230, KK1_025761, KK1_004604, KK1_017219, KK1_020012
Cytosolic small ribosomal subunit: KK1_040619, KK1_003627, KK1_014058, KK1_022785, KK1_012389, KK1_010082, KK1_010409, KK1_007125, KK1_007692, KK1_043055
Aquaporin-like, and Glycerophospholipid catabolism: KK1_043429, KK1_040957, KK1_038297, KK1_038098, KK1_034457, KK1_031874, KK1_030056, KK1_030084, KK1_029583, KK1_029072, KK1_027436, KK1_027145, KK1_024886, KK1_000032, KK1_003708, KK1_003714, KK1_003790, KK1_014991, KK1_014947, KK1_015263, KK1_015627, KK1_023339, KK1_017855, KK1_018449, KK1_018639, KK1_019279, KK1_011891, KK1_013616, KK1_021562, KK1_021531, KK1_021723, KK1_021779, KK1_004736, KK1_004735, KK1_005281, KK1_005646, KK1_006058, KK1_007658, KK1_008166, KK1_020055, KK1_050335, KK1_050025
Aquaporin-like, and Glycerophospholipid catabolism: KK1_043429, KK1_040957, KK1_038297, KK1_038098, KK1_034457, KK1_031874, KK1_030056, KK1_030084, KK1_029583, KK1_029072, KK1_027145, KK1_024886, KK1_003708, KK1_003714, KK1_003790, KK1_014991, KK1_014947, KK1_015627, KK1_023339, KK1_017855, KK1_018639, KK1_019279, KK1_011891, KK1_013616, KK1_021723, KK1_021779, KK1_004736, KK1_004735, KK1_005281, KK1_005646, KK1_007658, KK1_008166, KK1_020055, KK1_050335, KK1_050025
Glycerophospholipid catabolism, and Aquaporin-like: KK1_040957, KK1_038297, KK1_038098, KK1_034457, KK1_031874, KK1_030056, KK1_030084, KK1_029583, KK1_027145, KK1_024886, KK1_003708, KK1_014991, KK1_014947, KK1_015627, KK1_017855, KK1_018639, KK1_019279, KK1_011891, KK1_013616, KK1_021723, KK1_021779, KK1_004736, KK1_004735, KK1_005281, KK1_005646, KK1_007658, KK1_020055, KK1_050335, KK1_050025
Glycerophospholipid catabolism, and Aquaporin-like: KK1_038098, KK1_034457, KK1_031874, KK1_030084, KK1_029583, KK1_024886, KK1_003708, KK1_014991, KK1_014947, KK1_015627, KK1_017855, KK1_018639, KK1_019279, KK1_021723, KK1_021779, KK1_004736, KK1_004735, KK1_005281, KK1_005646, KK1_020055, KK1_050335, KK1_050025
Glycerophospholipid catabolism, and glycerol-3-phosphate dehydrogenase complex: KK1_034457, KK1_030084, KK1_003708, KK1_014991, KK1_015627, KK1_017855, KK1_019279, KK1_004736, KK1_004735, KK1_005281, KK1_050025
Mixed, incl. D-ribulokinase activity, and RND efflux pump, membrane fusion protein: KK1_030084, KK1_003708, KK1_017855, KK1_005281, KK1_050025
Mixed, incl. Ribosomal protein S25, and Ribosomal protein S24e: KK1_040619, KK1_012389, KK1_010409, KK1_007125, KK1_007692
Glycerophosphodiester phosphodiesterase activity, and Aquaporin-like: KK1_038098, KK1_031874, KK1_018639, KK1_021723, KK1_020055, KK1_050335
Mixed, incl. Aquaporin SIP1-1/2-like, and Glycerophosphodiester phosphodiesterase activity: KK1_040957, KK1_030056, KK1_027145, KK1_011891, KK1_013616
Mixed, incl. Borate transport, and Zinc finger protein 3-like: KK1_043429, KK1_029072, KK1_003714, KK1_003790, KK1_023339
Mixed, incl. Neurobeachin, beta-propeller domain, and Dolichol-linked oligosaccharide biosynthetic process: KK1_000032, KK1_015263, KK1_018449, KK1_021562, KK1_021531
Mixed, incl. Sucrose transport, and Major intrinsic protein, conserved site: KK1_045247, KK1_044256, KK1_041590, KK1_040356, KK1_040388, KK1_038653, KK1_035629, KK1_035505, KK1_034760, KK1_034092, KK1_031929, KK1_030395, KK1_029799, KK1_028548, KK1_027816, KK1_004457, KK1_004458, KK1_016223, KK1_016387, KK1_019656, KK1_019657, KK1_013477, KK1_021511, KK1_004653, KK1_049219, KK1_049585
Mixed, incl. Sucrose transport, and Major intrinsic protein, conserved site: KK1_040388, KK1_038653, KK1_035629, KK1_035505, KK1_034760, KK1_034092, KK1_030395, KK1_029799, KK1_028548, KK1_004457, KK1_004458, KK1_016223, KK1_016387, KK1_019656, KK1_019657, KK1_013477, KK1_021511, KK1_049219
Mixed, incl. Sucrose transport, and Pepsin-like domain: KK1_040388, KK1_035505, KK1_034760, KK1_034092, KK1_030395, KK1_029799, KK1_028548, KK1_004457, KK1_004458, KK1_016223, KK1_016387, KK1_021511, KK1_049219
Mixed, incl. Pepsin-like domain, and PQ loop repeat: KK1_035505, KK1_034760, KK1_029799, KK1_028548, KK1_004458
Mixed, incl. Positive regulation of auxin mediated signaling pathway, and Sucrose transport: KK1_034092, KK1_030395, KK1_016223, KK1_016387, KK1_049219
Mixed, incl. AP2/ERF transcription factor ERF/PTI6, and Aspartyl protease: KK1_045247, KK1_044256, KK1_040356, KK1_027816, KK1_004653
Macromolecule depalmitoylation, and Acyl-coenzyme A thioesterase 13: KK1_047205, KK1_044860, KK1_043843, KK1_042959, KK1_038050, KK1_036189, KK1_033132, KK1_031786, KK1_031567, KK1_031019, KK1_025522, KK1_024472, KK1_000180, KK1_000953, KK1_002947, KK1_003850, KK1_003897, KK1_004077, KK1_004590, KK1_015025, KK1_018955, KK1_008692, KK1_007587, KK1_020710, KK1_021303, KK1_021304
Macromolecule depalmitoylation, and Glycerophosphodiester phosphodiesterase activity: KK1_047205, KK1_044860, KK1_042959, KK1_038050, KK1_036189, KK1_031786, KK1_031567, KK1_031019, KK1_024472, KK1_000180, KK1_002947, KK1_004590, KK1_015025, KK1_008692, KK1_020710
Protein depalmitoylation, and Macromolecule depalmitoylation: KK1_044860, KK1_042959, KK1_038050, KK1_036189, KK1_031567, KK1_000180, KK1_002947, KK1_004590, KK1_015025, KK1_020710
Protein depalmitoylation, and Glycerolipid catabolic process: KK1_044860, KK1_031567, KK1_000180, KK1_002947, KK1_015025
Acyl-coenzyme A thioesterase 13, and Macromolecule depalmitoylation: KK1_033132, KK1_000953, KK1_004077, KK1_007587, KK1_021303, KK1_021304
Sphingolipid metabolic process, and Glutamate decarboxylase: KK1_048635, KK1_046911, KK1_046545, KK1_044306, KK1_039656, KK1_037207, KK1_036014, KK1_032745, KK1_030706, KK1_030733, KK1_030003, KK1_029965, KK1_028589, KK1_027408, KK1_027113, KK1_026097, KK1_025997, KK1_025007, KK1_000856, KK1_004592, KK1_014525, KK1_015179, KK1_023490, KK1_016669, KK1_017497, KK1_017566, KK1_017724, KK1_017726, KK1_019383, KK1_012170, KK1_022623, KK1_010912, KK1_005452, KK1_005938, KK1_006148, KK1_007256, KK1_007368, KK1_020204, KK1_020198, KK1_020195, KK1_020201, KK1_020200, KK1_020185, KK1_020445, KK1_020455, KK1_020599, KK1_050065
Sphingolipid de novo biosynthesis, and Sphingoid biosynthetic process: KK1_046911, KK1_046545, KK1_044306, KK1_039656, KK1_037207, KK1_032745, KK1_030706, KK1_030733, KK1_030003, KK1_029965, KK1_028589, KK1_027408, KK1_027113, KK1_026097, KK1_025997, KK1_025007, KK1_000856, KK1_004592, KK1_014525, KK1_015179, KK1_023490, KK1_016669, KK1_017497, KK1_017566, KK1_012170, KK1_022623, KK1_010912, KK1_005452, KK1_005938, KK1_006148, KK1_007368, KK1_020204, KK1_020198, KK1_020195, KK1_020201, KK1_020200, KK1_020185, KK1_020445, KK1_020455, KK1_020599, KK1_050065
Sphingolipid metabolic process: KK1_046911, KK1_046545, KK1_044306, KK1_039656, KK1_037207, KK1_032745, KK1_030706, KK1_030003, KK1_028589, KK1_027408, KK1_027113, KK1_026097, KK1_025997, KK1_025007, KK1_000856, KK1_004592, KK1_014525, KK1_015179, KK1_023490, KK1_016669, KK1_017497, KK1_017566, KK1_012170, KK1_022623, KK1_010912, KK1_005452, KK1_005938, KK1_006148, KK1_007368, KK1_020445, KK1_020455, KK1_020599, KK1_050065
Sphingolipid metabolism, and Sphingosine N-acyltransferase activity: KK1_046911, KK1_046545, KK1_039656, KK1_037207, KK1_030706, KK1_030003, KK1_028589, KK1_027408, KK1_027113, KK1_026097, KK1_025997, KK1_000856, KK1_004592, KK1_015179, KK1_023490, KK1_016669, KK1_017497, KK1_017566, KK1_012170, KK1_010912, KK1_005452, KK1_005938, KK1_007368, KK1_020445, KK1_020455, KK1_020599, KK1_050065
Sphingolipid metabolism, and Sphingosine N-acyltransferase activity: KK1_046911, KK1_046545, KK1_037207, KK1_030706, KK1_030003, KK1_028589, KK1_027408, KK1_027113, KK1_025997, KK1_004592, KK1_015179, KK1_023490, KK1_016669, KK1_017497, KK1_017566, KK1_012170, KK1_010912, KK1_005452, KK1_007368, KK1_020445, KK1_020455, KK1_020599
